EMBL GEMs Nocardia niwae NBRC 108934 DSM 45340: Amino Acid Metabolism
Organism: Nocardia niwae NBRC 108934 DSM 45340
3 reactions and 5 genes.
The model file names no subsystems; reactions are grouped by the subsystem or pathway that their identifiers have in BiGG, VMH, KEGG or MetaCyc, so a group may be only a fragment of its pathway.

1. L-alanine dehydrogenase, EC 1.4.1.1
   L-Alanine + H2O + NAD+ -> H+ + NADH + Ammonium + Pyruvate  (cytosol)
   Genes: WP_063020361.1

2. Pyridoxal-5-phosphate synthase
   Glyceraldehyde 3-phosphate + L-Glutamine + Alpha-D-Ribose 5-phosphate -> L-Glutamate + H+ + 3 H2O + Phosphate + Pyridoxal 5'-phosphate  (cytosol)
   Genes: WP_063020995.1 and WP_084488861.1

3. Ornithine transacetylase, EC 2.3.1.35
   N2-Acetyl-L-ornithine + L-Glutamate <-> N-Acetyl-L-glutamate + Ornithine  (cytosol)
   Genes: WP_063022476.1 or WP_063023144.1